Pathway: Fructose and mannose metabolism - Ferroplasma acidarmanus
KEGG pathway fac00051
Organism: Ferroplasma acidarmanus (Prokaryotes > Archaea > Thermoplasmatota > Ferroplasma)
Projected from a reference pathway through KEGG orthologs, so not all of it need apply to this organism.
Class: Metabolism > Carbohydrate metabolism

## GDP-Man biosynthesis, Fru-6P => GDP-Man (module M01000, complete in this genome)
1) D-Fructose 6-phosphate <=> D-Mannose 6-phosphate. D-Mannose 6-phosphate <=> D-Fructose 6-phosphate (R00772, EC 5.3.1.8). Catalysed by glucose/mannose-6-phosphate isomerase: FACI_IFERC01G1583.
2) D-Mannose 6-phosphate <=> D-Mannose 1-phosphate (R01818, EC 5.4.2.8). Catalysed by phosphomannomutase / phosphoglucomutase: FACI_IFERC01G1623.
3) D-Mannose 1-phosphate => GDP-mannose. GTP + D-Mannose 1-phosphate <=> Diphosphate + GDP-mannose (R00885, EC 2.7.7.13). Catalysed by mannose-1-phosphate guanylyltransferase: FACI_IFERC01G1065.

## Further reactions
  GDP-mannose => GDP-4-dehydro-6-deoxy-D-mannose. GDP-mannose <=> GDP-4-dehydro-6-deoxy-D-mannose + H2O (R00888, EC 4.2.1.47). Catalysed by GDPmannose 4,6-dehydratase: FACI_IFERC01G1904.
  D-Fructose 1,6-bisphosphate => D-Fructose 6-phosphate. D-Fructose 1,6-bisphosphate + H2O <=> D-Fructose 6-phosphate + Orthophosphate (R00762, EC 3.1.3.11). Catalysed by fructose 1,6-bisphosphate aldolase/phosphatase: FACI_IFERC01G1320.
  D-Fructose 1,6-bisphosphate <=> D-Glyceraldehyde 3-phosphate. D-Fructose 1,6-bisphosphate <=> Glycerone phosphate + D-Glyceraldehyde 3-phosphate (R01068, EC 4.1.2.13). Catalysed by fructose 1,6-bisphosphate aldolase/phosphatase: FACI_IFERC01G1320.
  D-Glyceraldehyde 3-phosphate <=> Glycerone phosphate (R01015, EC 5.3.1.1). Catalysed by triosephosphate isomerase (TIM): FACI_IFERC01G1082.
  D-Fructose 1-phosphate <=> Glycerone phosphate + D-Glyceraldehyde (R02568, EC 4.1.2.13). Catalysed by fructose 1,6-bisphosphate aldolase/phosphatase: FACI_IFERC01G1320.
  L-Rhamnofuranose => L-Rhamnono-1,4-lactone. L-Rhamnofuranose + NAD+ <=> L-Rhamnono-1,4-lactone + NADH + H+ (R03942, EC 1.1.1.173). Catalysed by L-rhamnose 1-dehydrogenase: FACI_IFERC01G0497.
  L-Fuculose 1-phosphate => (S)-Lactaldehyde + Glycerone phosphate. L-Fuculose 1-phosphate <=> Glycerone phosphate + (S)-Lactaldehyde (R02262, EC 4.1.2.17). Catalysed by L-fuculose-phosphate aldolase: FACI_IFERC01G0256.
  L-Rhamnose => L-Rhamnono-1,4-lactone. L-Rhamnose + NADP+ <=> L-Rhamnono-1,4-lactone + NADPH + H+ (R10788, EC 1.1.1.377, 1.1.1.378). Catalysed by L-rhamnose 1-dehydrogenase: FACI_IFERC01G0497.
  L-Rhamnose => L-Rhamnono-1,4-lactone. L-Rhamnose + NAD+ <=> L-Rhamnono-1,4-lactone + NADH + H+ (R10995, EC 1.1.1.378). Catalysed by L-rhamnose 1-dehydrogenase: FACI_IFERC01G0497.

## Compounds on the reference map, across all species
D-Fructose 6-phosphate; D-Fructose; GDP-mannose; Glycerone phosphate; D-Glyceraldehyde 3-phosphate; D-Mannose; (S)-Lactate; L-Sorbose; alpha-D-Glucose; D-Mannose 6-phosphate; GDP-L-fucose; D-Fructose 1,6-bisphosphate; Mannitol; (S)-Lactaldehyde; Mannan; L-Rhamnose; D-Glyceraldehyde; D-Mannose 1-phosphate; D-Mannitol 1-phosphate; beta-D-Fructose 2,6-bisphosphate; D-Sorbitol; L-Rhamnulose; GDP-D-mannuronate; L-Fucose; D-Fructose 1-phosphate; Sorbitol 6-phosphate; L-Fuculose 1-phosphate; L-Rhamnulose 1-phosphate; GDP-4-dehydro-6-deoxy-D-mannose; Fructan; D-Allose; L-Fuconate; L-Fuculose; (Alginate)n; L-Rhamnonate; L-Rhamnofuranose; 1,4-beta-D-Mannan; Sorbose 1-phosphate; D-Allose 6-phosphate; GDP-6-deoxy-D-talose; L-Fucose 1-phosphate; L-Rhamnono-1,4-lactone; GDP-6-deoxy-D-mannose; beta-D-Fructose 2-phosphate; 2-Dehydro-3-deoxy-L-fuconate; 2-Dehydro-3-deoxy-L-rhamnonate; (beta-D-Mannuronate)n; Oligouronide with 4-deoxy-alpha-L-erythro-hex-4-enopyranuronosyl group; ADP-mannose; 2-(alpha-D-Mannosyl)-3-phosphoglycerate; 2-O-(alpha-D-Mannosyl)-D-glycerate; L-Fucono-1,5-lactone; D-Allulose 6-phosphate; 2,4-Diketo-3-deoxy-L-fuconate; beta-L-Fucopyranose

## Modules complete in this genome
  GDP-Man biosynthesis, Fru-6P => GDP-Man (M01000)

## Related pathways
  Glycolysis / Gluconeogenesis; Galactose metabolism; Ascorbate and aldarate metabolism; Amino sugar and nucleotide sugar metabolism; Pyruvate metabolism
